A KEGG organism pathway
Organism: Panthera uncia (snow leopard) (Eukaryotes > Animals > Mammals > Carnivora)
Derived from the reference map by orthology, which does not show that the pathway is active here.

Reaction sequence 1
1) L-Tyrosine => 3-(4-Hydroxyphenyl)pyruvate. L-Tyrosine + 2-Oxoglutarate <=> 3-(4-Hydroxyphenyl)pyruvate + L-Glutamate (R00734, EC 2.6.1.1, 2.6.1.5). Catalysed by tyrosine aminotransferase: TAT (125916369); aspartate aminotransferase, cytoplasmic: GOT1L1 (125923270), GOT1 (125932867); aspartate aminotransferase, mitochondrial: GOT2 (125915105). Alternatively: L-Tyrosine + H2O + Oxygen <=> 3-(4-Hydroxyphenyl)pyruvate + Ammonia + Hydrogen peroxide (R00729, EC 1.4.3.2). Catalysed by L-amino-acid oxidase: 125913687, IL4I1 (125915931).
2) 3-(4-Hydroxyphenyl)pyruvate => Homogentisate. 3-(4-Hydroxyphenyl)pyruvate + Oxygen <=> Homogentisate + CO2 (R02521, EC 1.13.11.27). Catalysed by 4-hydroxyphenylpyruvate dioxygenase: HPD (125914208).
3) Homogentisate => 4-Maleylacetoacetate. Homogentisate + Oxygen <=> 4-Maleylacetoacetate (R02519, EC 1.13.11.5). Catalysed by homogentisate 1,2-dioxygenase: HGD (125920986).
4) 4-Maleylacetoacetate <=> 4-Fumarylacetoacetate (R03181, EC 5.2.1.2). Catalysed by maleylacetoacetate isomerase: GSTZ1 (125909311).
5) 4-Fumarylacetoacetate => Acetoacetate + Fumarate. Acetoacetate + Fumarate <=> 4-Fumarylacetoacetate + H2O (R01364, EC 3.7.1.2). Catalysed by fumarylacetoacetase: FAH (125910831).

Reaction sequence 2
1) L-Tyrosine => 3,4-Dihydroxy-L-phenylalanine. L-Tyrosine + Oxygen <=> 3,4-Dihydroxy-L-phenylalanine + H2O (R00731, EC 1.14.18.1). Catalysed by tyrosinase: TYR (125929456). Alternatively: Tetrahydrobiopterin + L-Tyrosine + Oxygen <=> 3,4-Dihydroxy-L-phenylalanine + Dihydrobiopterin + H2O (R01815, EC 1.14.16.2). Catalysed by tyrosine 3-monooxygenase: TH (125911546).
2) 3,4-Dihydroxy-L-phenylalanine => Dopamine. 3,4-Dihydroxy-L-phenylalanine <=> Dopamine + CO2 (R02080, EC 4.1.1.28). Catalysed by aromatic-L-amino-acid/L-tryptophan decarboxylase: DDC (125929774).
3) Dopamine => L-Noradrenaline. Dopamine + 2 Ascorbate + Oxygen <=> L-Noradrenaline + 2 Monodehydroascorbate + H2O (R02535, EC 1.14.17.1). Catalysed by dopamine beta-monooxygenase: DBH (125923040).
4) L-Noradrenaline => L-Adrenaline. S-Adenosyl-L-methionine + L-Noradrenaline <=> S-Adenosyl-L-homocysteine + L-Adrenaline (R02533, EC 2.1.1.28). Catalysed by phenylethanolamine N-methyltransferase: PNMT (125926478).

Reaction sequence 3
1) L-Tyrosine => 3-Iodo-L-tyrosine. Hydroiodic acid + 3-Iodo-L-tyrosine <=> Iodine + L-Tyrosine (R03539, EC 1.11.1.8). Catalysed by thyroid peroxidase: TPO (125937367).
2) 3-Iodo-L-tyrosine => 3,5-Diiodo-L-tyrosine. Hydroiodic acid + 3,5-Diiodo-L-tyrosine <=> 3-Iodo-L-tyrosine + Iodine (R03973, EC 1.11.1.8). Catalysed by thyroid peroxidase: TPO.
3) 3,5-Diiodo-L-tyrosine => Triiodothyronine. 3-Iodo-L-tyrosine + 3,5-Diiodo-L-tyrosine + Hydrogen peroxide <=> Triiodothyronine + Dehydroalanine + 2 H2O (R03953, EC 1.11.1.8). Catalysed by thyroid peroxidase: TPO.
4) From the product of step 2: 3,5-Diiodo-L-tyrosine => Thyroxine. 2 3,5-Diiodo-L-tyrosine + Hydrogen peroxide <=> Thyroxine + Dehydroalanine + 2 H2O (R03208, EC 1.11.1.8). Catalysed by thyroid peroxidase: TPO.

Further reactions
- 3,4-Dihydroxyphenylacetaldehyde => 3,4-Dihydroxyphenylacetate. 3,4-Dihydroxyphenylacetaldehyde + NAD+ + H2O <=> 3,4-Dihydroxyphenylacetate + NADH + H+ (R03300, EC 1.2.1.5). Catalysed by aldehyde dehydrogenase (NAD(P)+): ALDH3A1 (125927576), ALDH3B1 (125930343), ALDH3B2 (125930410).
- 3,4-Dihydroxyphenylacetate => Homovanillate. S-Adenosyl-L-methionine + 3,4-Dihydroxyphenylacetate <=> S-Adenosyl-L-homocysteine + Homovanillate (R03304, EC 2.1.1.6). Catalysed by catechol O-methyltransferase: COMT (125914912), TOMT (125937267).
- 3,4-Dihydroxyphenylacetaldehyde => 3,4-Dihydroxyphenylacetate. 3,4-Dihydroxyphenylacetaldehyde + NADP+ + H2O <=> 3,4-Dihydroxyphenylacetate + NADPH + H+ (R03302, EC 1.2.1.5). Catalysed by aldehyde dehydrogenase (NAD(P)+): ALDH3A1, ALDH3B1, ALDH3B2.
- L-Dopachrome <=> 5,6-Dihydroxyindole-2-carboxylate (R03673, EC 5.3.3.12). Catalysed by dopachrome tautomerase: DCT (125934146).
- 5,6-Dihydroxyindole-2-carboxylate => 5,6-Indolequinone-2-carboxylic acid. 2 5,6-Dihydroxyindole-2-carboxylate + Oxygen <=> 2 5,6-Indolequinone-2-carboxylic acid + 2 H2O (R08965, EC 1.14.18.-). Catalysed by tyrosinase-related protein 1: TYRP1 (125912453).
- 5,6-Dihydroxyindole => Indole-5,6-quinone. 2 5,6-Dihydroxyindole + Oxygen <=> 2 Indole-5,6-quinone + 2 H2O (R04884, EC 1.14.18.1). Catalysed by tyrosinase: TYR.
- L-Tyrosine => Tyramine. L-Tyrosine <=> Tyramine + CO2 (R00736, EC 4.1.1.28). Catalysed by aromatic-L-amino-acid/L-tryptophan decarboxylase: DDC.
- Tyramine => 4-Hydroxyphenylacetaldehyde. Tyramine + H2O + Oxygen <=> 4-Hydroxyphenylacetaldehyde + Ammonia + Hydrogen peroxide (R02382, EC 1.4.3.4). Catalysed by monoamine oxidase: MAOA (125931631), MAOB (125931632).
- 4-Hydroxyphenylacetaldehyde <=> 4-Hydroxyphenylacetate. 4-Hydroxyphenylacetaldehyde + NAD+ + H2O <=> 4-Hydroxyphenylacetate + NADH + H+ (R02695, EC 1.2.1.5). Catalysed by aldehyde dehydrogenase (NAD(P)+): ALDH3A1, ALDH3B1, ALDH3B2.
- 3-Fumarylpyruvate => Pyruvate + Fumarate. 3-Fumarylpyruvate + H2O <=> Fumarate + Pyruvate (R01085, EC 3.7.1.5). Catalysed by acylpyruvate hydrolase: FAHD1 (125927157).
- Gentisate aldehyde => 2,5-Dihydroxybenzoate. 2,5-Dihydroxybenzoate + Hydrogen peroxide <=> Gentisate aldehyde + Oxygen + H2O (R02657, EC 1.2.3.1). Catalysed by aldehyde oxidase: 125911786.
- 4-Hydroxyphenylacetaldehyde <=> 4-Hydroxyphenylacetate. 4-Hydroxyphenylacetaldehyde + NADP+ + H2O <=> 4-Hydroxyphenylacetate + NADPH + H+ (R02697, EC 1.2.1.5). Catalysed by aldehyde dehydrogenase (NAD(P)+): ALDH3A1, ALDH3B1, ALDH3B2.
- L-Tyrosine => Dopaquinone. 3,4-Dihydroxy-L-phenylalanine + L-Tyrosine + Oxygen <=> Dopaquinone + 3,4-Dihydroxy-L-phenylalanine + H2O (R02078, EC 1.14.18.1). Catalysed by tyrosinase: TYR.
- 3-(4-Hydroxyphenyl)pyruvate <=> 2-Hydroxy-3-(4-hydroxyphenyl)propenoate (R03342, EC 5.3.2.1). Catalysed by phenylpyruvate tautomerase: MIF (125914865).
- Dopamine => 3,4-Dihydroxyphenylacetaldehyde. Dopamine + H2O + Oxygen <=> 3,4-Dihydroxyphenylacetaldehyde + Ammonia + Hydrogen peroxide (R04300, EC 1.4.3.4). Catalysed by monoamine oxidase: MAOA, MAOB.
- Dopamine => 3-Methoxytyramine. S-Adenosyl-L-methionine + Dopamine <=> S-Adenosyl-L-homocysteine + 3-Methoxytyramine (R04301, EC 2.1.1.6). Catalysed by catechol O-methyltransferase: COMT, TOMT.
- 3-Methoxytyramine => 3-Methoxy-4-hydroxyphenylacetaldehyde. 3-Methoxytyramine + H2O + Oxygen <=> 3-Methoxy-4-hydroxyphenylacetaldehyde + Hydrogen peroxide + Ammonia (R04890, EC 1.4.3.4). Catalysed by monoamine oxidase: MAOA, MAOB.
- 3-Methoxy-4-hydroxyphenylacetaldehyde => Homovanillate. 3-Methoxy-4-hydroxyphenylacetaldehyde + NAD+ + H2O <=> Homovanillate + NADH + H+ (R04888, EC 1.2.1.5). Catalysed by aldehyde dehydrogenase (NAD(P)+): ALDH3A1, ALDH3B1, ALDH3B2.
- 3-Methoxy-4-hydroxyphenylacetaldehyde => Homovanillate. 3-Methoxy-4-hydroxyphenylacetaldehyde + NADP+ + H2O <=> Homovanillate + NADPH + H+ (R04889, EC 1.2.1.5). Catalysed by aldehyde dehydrogenase (NAD(P)+): ALDH3A1, ALDH3B1, ALDH3B2.
- L-Noradrenaline => 3,4-Dihydroxymandelaldehyde. L-Noradrenaline + H2O + Oxygen <=> 3,4-Dihydroxymandelaldehyde + Ammonia + Hydrogen peroxide (R02532, EC 1.4.3.4). Catalysed by monoamine oxidase: MAOA, MAOB.
- 3,4-Dihydroxymandelaldehyde <=> 3,4-Dihydroxymandelate. 3,4-Dihydroxymandelaldehyde + NAD+ + H2O <=> 3,4-Dihydroxymandelate + NADH + H+ (R04882, EC 1.2.1.5). Catalysed by aldehyde dehydrogenase (NAD(P)+): ALDH3A1, ALDH3B1, ALDH3B2.
- 3,4-Dihydroxymandelate <=> 3-Methoxy-4-hydroxymandelate. S-Adenosyl-L-methionine + 3,4-Dihydroxymandelate <=> S-Adenosyl-L-homocysteine + 3-Methoxy-4-hydroxymandelate (R04887, EC 2.1.1.6). Catalysed by catechol O-methyltransferase: COMT, TOMT.
- 3,4-Dihydroxymandelaldehyde <=> 3,4-Dihydroxymandelate. 3,4-Dihydroxymandelaldehyde + NADP+ + H2O <=> 3,4-Dihydroxymandelate + NADPH + H+ (R04883, EC 1.2.1.5). Catalysed by aldehyde dehydrogenase (NAD(P)+): ALDH3A1, ALDH3B1, ALDH3B2.
- L-Noradrenaline => L-Normetanephrine. S-Adenosyl-L-methionine + L-Noradrenaline <=> S-Adenosyl-L-homocysteine + L-Normetanephrine (R02534, EC 2.1.1.6). Catalysed by catechol O-methyltransferase: COMT, TOMT.
- L-Normetanephrine => 3-Methoxy-4-hydroxyphenylglycolaldehyde. L-Normetanephrine + H2O + Oxygen <=> 3-Methoxy-4-hydroxyphenylglycolaldehyde + Ammonia + Hydrogen peroxide (R04893, EC 1.4.3.4). Catalysed by monoamine oxidase: MAOA, MAOB.
- 3-Methoxy-4-hydroxyphenylglycolaldehyde => 3-Methoxy-4-hydroxymandelate. 3-Methoxy-4-hydroxyphenylglycolaldehyde + NAD+ + H2O <=> 3-Methoxy-4-hydroxymandelate + NADH + H+ (R04891, EC 1.2.1.5). Catalysed by aldehyde dehydrogenase (NAD(P)+): ALDH3A1, ALDH3B1, ALDH3B2.
- 3-Methoxy-4-hydroxyphenylglycolaldehyde => 3-Methoxy-4-hydroxymandelate. 3-Methoxy-4-hydroxyphenylglycolaldehyde + NADP+ + H2O <=> 3-Methoxy-4-hydroxymandelate + NADPH + H+ (R04892, EC 1.2.1.5). Catalysed by aldehyde dehydrogenase (NAD(P)+): ALDH3A1, ALDH3B1, ALDH3B2.
- L-Adrenaline => 3,4-Dihydroxymandelaldehyde. L-Adrenaline + H2O + Oxygen <=> 3,4-Dihydroxymandelaldehyde + Methylamine + Hydrogen peroxide (R02919, EC 1.4.3.4). Catalysed by monoamine oxidase: MAOA, MAOB.
- L-Adrenaline => L-Metanephrine. S-Adenosyl-L-methionine + L-Adrenaline <=> S-Adenosyl-L-homocysteine + L-Metanephrine (R02920, EC 2.1.1.6). Catalysed by catechol O-methyltransferase: COMT, TOMT.
- L-Metanephrine => 3-Methoxy-4-hydroxyphenylglycolaldehyde. L-Metanephrine + H2O + Oxygen <=> 3-Methoxy-4-hydroxyphenylglycolaldehyde + Hydrogen peroxide + Methylamine (R04894, EC 1.4.3.4). Catalysed by monoamine oxidase: MAOA, MAOB.
- 3,4-Dihydroxyphenylethyleneglycol <=> 3,4-Dihydroxymandelaldehyde. 3,4-Dihydroxyphenylethyleneglycol + NAD+ <=> 3,4-Dihydroxymandelaldehyde + NADH + H+ (R04880, EC 1.1.1.1). Catalysed by S-(hydroxymethyl)glutathione dehydrogenase / alcohol dehydrogenase: 125922958; alcohol dehydrogenase 1/7: 125922957; alcohol dehydrogenase 4: ADH4 (125922394).
- 3,4-Dihydroxyphenylethyleneglycol => 3-Methoxy-4-hydroxyphenylethyleneglycol. S-Adenosyl-L-methionine + 3,4-Dihydroxyphenylethyleneglycol <=> S-Adenosyl-L-homocysteine + 3-Methoxy-4-hydroxyphenylethyleneglycol (R04881, EC 2.1.1.6). Catalysed by catechol O-methyltransferase: COMT, TOMT.

Compounds on the reference map, across all species
Pyruvate; Succinate; L-Tyrosine; Fumarate; Phenol; Acetoacetate; Succinate semialdehyde; 3,4-Dihydroxy-L-phenylalanine; Tyramine; Hydroquinone; Homogentisate; L-Noradrenaline; 2,5-Dihydroxybenzoate; 4-Hydroxyphenylacetate; L-Adrenaline; 4-Coumarate; Dopaquinone; 4-Maleylacetoacetate; 3,5-Diiodo-L-tyrosine; 4-Fumarylacetoacetate; 3,4-Dihydroxyphenylacetate; 3-(4-Hydroxyphenyl)pyruvate; Maleic acid; L-Dopachrome; Thyroxine; Rosmarinate; Maleylpyruvate; N-Methyltyramine; Triiodothyronine; 3-Fumarylpyruvate; 3-Iodo-L-tyrosine; 2-Oxohept-3-enedioate; 4-Chlorophenylacetate; Dopamine; 4-Hydroxyphenylacetaldehyde; (R)-3-(4-Hydroxyphenyl)lactate; 3,4-Dihydroxyphenylacetaldehyde; 3-(3,4-Dihydroxyphenyl)pyruvate; 5-Carboxy-2-oxohept-3-enedioate; 5,6-Dihydroxyindole-2-carboxylate; 5-Carboxymethyl-2-hydroxymuconate; 3-Amino-3-(4-hydroxyphenyl)propanoate; 2-Hydroxy-5-carboxymethylmuconate semialdehyde; 4-(L-Alanin-3-yl)-2-hydroxy-cis,cis-muconate 6-semialdehyde; 5-(L-Alanin-3-yl)-2-hydroxy-cis,cis-muconate 6-semialdehyde; 4-Hydroxyphenylacetyl-CoA; 2-Hydroxy-3-(4-hydroxyphenyl)propenoate; 3,4-Dihydroxyphenylethyleneglycol; 3,4-Dihydroxymandelaldehyde; 5,6-Dihydroxyindole; Indole-5,6-quinone; 3,4-Dihydroxymandelate; 3-Methoxy-4-hydroxyphenylacetaldehyde; Homovanillate; 3-Methoxy-4-hydroxyphenylglycolaldehyde; 3-Methoxy-4-hydroxymandelate; Gentisate aldehyde; 3-Methoxytyramine; L-Metanephrine; L-Normetanephrine; 3-Hydroxyphenylacetate; 3-Methoxy-4-hydroxyphenylethyleneglycol; 4-Hydroxyphenylacetylglutamic acid; p-Hydroxyphenylacetylglycine; 2-Hydroxyhepta-2,4-dienedioate; 2-Carboxy-2,3-dihydro-5,6-dihydroxyindole; 4-Hydroxyphenylethanol; Salidroside; Stizolobate; Stizolobinate; Hordenine; 2,4-Dihydroxyhept-2-enedioate; 3,4-Dihydroxyphenylpropanoate; Cysteinyldopa; Phaeomelanin; Eumelanin; 5,6-Indolequinone-2-carboxylic acid; (R)-3-(3,4-Dihydroxyphenyl)lactate; Atromentin

Name of this pathway: Tyrosine metabolism - Panthera uncia (snow leopard)
KEGG pathway puc00350
Class: Metabolism > Amino acid metabolism

Modules complete in this genome
- Thyroid hormone biosynthesis, tyrosine => triiodothyronine/thyroxine (M00043)
- Catecholamine biosynthesis, tyrosine => dopamine => noradrenaline => adrenaline (M00042)
- Tyrosine degradation, tyrosine => homogentisate (M00044)

Related pathways
- Citrate cycle (TCA cycle); Phenylalanine metabolism; Phenylalanine, tyrosine and tryptophan biosynthesis; Pyruvate metabolism; Butanoate metabolism
